Pathway: beta-Lactam resistance - Zhouia spongiae
KEGG pathway zsp01501
Organism: Zhouia spongiae (Prokaryotes > Bacteria > Bacteroidota > Zhouia)
Genes are placed on KEGG's reference pathway by orthology. The organism may not use every step.
Class: Human Diseases > Drug resistance: antimicrobial

Interactions and regulation (reference wiring, genes placed by orthology)
  Key: -> activation, -| inhibition, => induced expression, =| repressed expression, --- binding, -+- dissociation, ..> indirect effect, -/- lost interaction, ... state change.
  bla -| beta-Lactam antibiotics
  beta-Lactam antibiotics -| MQE36_03120 [mrcA]/MQE36_04745 [mrcA]; mrdA; MQE36_01815 [ftsI]; the complex of MQE36_02510 [acrA]/MQE36_06330 [acrA] + MQE36_02595 [tolC]
  beta-Lactam antibiotics -> MQE36_03460 [blaR1]/MQE36_03570 [blaR1]
  MQE36_03460 [blaR1]/MQE36_03570 [blaR1] -| MQE36_03575 [blaI]/MQE36_03455 [blaI]

Genes
  MQE36_03460: M56 family metallopeptidase [K02172]
  MQE36_03570: M56 family metallopeptidase [K02172]
  MQE36_03575: BlaI/MecI/CopY family transcriptional regulator [K02171]
  MQE36_03455: BlaI/MecI/CopY family transcriptional regulator [K02171]
  MQE36_02510: efflux RND transporter periplasmic adaptor subunit [K03585]
  MQE36_06330: efflux RND transporter periplasmic adaptor subunit [K03585]
  MQE36_02595: TolC family protein [K12340]
  MQE36_03120: transglycosylase domain-containing protein [K05366; EC 2.4.99.28, 3.4.16.4]
  MQE36_04745: transglycosylase domain-containing protein [K05366; EC 2.4.99.28, 3.4.16.4]
  mrdA (MQE36_07475): penicillin-binding protein 2 [K05515; EC 3.4.16.4]
  MQE36_01815: transpeptidase family protein [K03587; EC 3.4.16.4]
  bla (MQE36_01705): subclass B1 metallo-beta-lactamase [K17837; EC 3.5.2.6]
